MapMan bin: RNA biosynthesis > transcriptional regulation > AHL transcription factor superfamily > clade-B transcription factor (AHL)
Species: Actinidia chinensis
Database: MapMan bin assignment (PLAZA 5.0)
Identifier: 15.5.8.2
Parent bin: RNA biosynthesis > transcriptional regulation > AHL transcription factor superfamily

Genes assigned to this bin (19):
- Actinidia31793
- Actinidia27431
- Actinidia15524
- Actinidia12260
- Actinidia10024
- Actinidia09215
- Actinidia39874
- Actinidia17146
- Actinidia02076
- Actinidia17076
- Actinidia27385
- Actinidia14475
- Actinidia03301
- Actinidia22857
- Actinidia20919
- Actinidia12707
- Actinidia03084
- Actinidia33423
- Actinidia14813
